EMBL GEMs Natranaerobius thermophilus JW NM WN LF: Nucleotide Metabolism
Organism: Natranaerobius thermophilus JW NM WN LF
3 reactions and 3 genes.
The model file names no subsystems; reactions are grouped by the subsystem or pathway that their identifiers have in BiGG, VMH, KEGG or MetaCyc, so a group may be only a fragment of its pathway.

1. Adenylate kinase (Inorganic triphosphate), EC 2.7.4.3
   AMP + Inorganic triphosphate <-> ADP + Diphosphate  (cytosol)
   Genes: WP_012446703.1

2. CMP deaminase, EC 3.5.4.12
   CMP + H+ + H2O -> Ammonium + UMP  (cytosol)
   Genes: WP_012449235.1

3. CTP synthase  NH3, EC 6.3.4.2
   ATP + Ammonium + UTP -> ADP + CTP + 2 H+ + Phosphate  (cytosol)
   Genes: WP_012449266.1

Genes: WP_012446703.1, WP_012449235.1, WP_012449266.1